Protein biosynthesis > ribosome biogenesis > small ribosomal subunit (SSU)
Solanum tuberosum, MapMan bin assignment (PLAZA 5.0)

Identifier: 17.1.3
Parent bin: Protein biosynthesis > ribosome biogenesis
Child terms with annotated genes: Protein biosynthesis > ribosome biogenesis > small ribosomal subunit (SSU) > SSU proteome (93); Protein biosynthesis > ribosome biogenesis > small ribosomal subunit (SSU) > SSU processome (30)

Protein biosynthesis > ribosome biogenesis > small ribosomal subunit (SSU) > SSU proteome (93):
LOC102577530, LOC102577548, LOC102577552, LOC102577606, LOC102577693, LOC102579003, LOC102580154, LOC102581028, LOC102581235, LOC102581547, LOC102581781, LOC102582055, LOC102583160, LOC102583185, LOC102584045, LOC102584651, LOC102584897, LOC102585360, LOC102586955, LOC102587065, LOC102587187, LOC102587483, LOC102587574, LOC102588385, LOC102589010,
LOC102589285, LOC102590282, LOC102590439, LOC102590512, LOC102590530, LOC102590786, LOC102591814, LOC102592795, LOC102593024, LOC102593985, LOC102594083, LOC102594987, LOC102596507, LOC102598170, LOC102599327, LOC102599656, LOC102599926, LOC102600285, LOC102600827, LOC102601057, LOC102601481, LOC102601557, LOC102603178, LOC102603415, LOC102604160,
LOC102604938, LOC102606169, LOC107062361, PGSC0003DMG400000286, PGSC0003DMG400001759, PGSC0003DMG400002120, PGSC0003DMG400005192, PGSC0003DMG400006493, PGSC0003DMG400007599, PGSC0003DMG400007731, PGSC0003DMG400008351, PGSC0003DMG400008865, PGSC0003DMG400009588, PGSC0003DMG400010469, PGSC0003DMG400013035, PGSC0003DMG400014381, PGSC0003DMG400016367, PGSC0003DMG400017593, PGSC0003DMG400019360, PGSC0003DMG400020548, PGSC0003DMG400021170, PGSC0003DMG400021927, PGSC0003DMG400023013, PGSC0003DMG400023020, PGSC0003DMG400023058,
PGSC0003DMG400024414, PGSC0003DMG400024546, PGSC0003DMG400025324, PGSC0003DMG400025398, PGSC0003DMG400027383, PGSC0003DMG400027535, PGSC0003DMG400028162, PGSC0003DMG400029561, PGSC0003DMG400033684, PGSC0003DMG400036082, PGSC0003DMG401002121, PGSC0003DMG401002397, PGSC0003DMG401005658, PGSC0003DMG401005911, PGSC0003DMG401020055, PGSC0003DMG401025960, PGSC0003DMG402005911, PGSC0003DMG403005911

Protein biosynthesis > ribosome biogenesis > small ribosomal subunit (SSU) > SSU processome (30):
LOC102591201 LOC102592528 LOC102579439 LOC102603891 LOC102587394 LOC102604084 LOC102596114 LOC102582969 PGSC0003DMG401003900 LOC102604903 LOC102578441 LOC102589238 LOC102602942 PGSC0003DMG400008644 LOC102603390 LOC102598876 LOC102582396 PGSC0003DMG400030544 LOC102602478 LOC102578407 PGSC0003DMG400036093 LOC102579428 LOC102587545 LOC102591880 LOC102585720
LOC102585972 PGSC0003DMG400018775 LOC102586489 LOC102583152 LOC102589922
